Benzoate degradation - Sulfitobacter faviae
KEGG pathway sfav00362
Organism: Sulfitobacter faviae (Prokaryotes > Bacteria > Alphaproteobacteria > Sulfitobacter)
Projected from a reference pathway through KEGG orthologs, so not all of it need apply to this organism.
Class: Metabolism > Xenobiotics biodegradation and metabolism

Reactions:
* 2-Oxo-2,3-dihydrofuran-5-acetate => 3-Oxoadipate. 2-Oxo-2,3-dihydrofuran-5-acetate + H2O <=> 3-Oxoadipate (R02991, EC 3.1.1.24). Catalysed by 3-oxoadipate enol-lactonase: pcaD (PL335_11190).
* Cyclohexane-1-carboxylate => trans-4-Hydroxycyclohexanecarboxylate. Cyclohexane-1-carboxylate + 2 Reduced ferredoxin + Oxygen + 2 H+ <=> trans-4-Hydroxycyclohexanecarboxylate + 2 Oxidized ferredoxin + H2O (R13327, EC 1.14.15.40). Catalysed by 3-phenylpropionate/trans-cinnamate dioxygenase ferredoxin reductase component: PL335_01550; ferredoxin, 2Fe-2S: PL335_05030.
* 3-Oxoadipyl-CoA => Succinyl-CoA + Acetyl-CoA. Succinyl-CoA + Acetyl-CoA <=> CoA + 3-Oxoadipyl-CoA (R00829, EC 2.3.1.16, 2.3.1.174). Catalysed by acetyl-CoA acyltransferase: PL335_13120; 3-oxoadipyl-CoA thiolase: pcaF (PL335_00915).
* 3-Oxoadipate => Succinyl-CoA. 3-Oxoadipate + Acetyl-CoA <=> Acetoacetate + Succinyl-CoA (R13360, EC 2.3.1.318). Catalysed by 3-oxoadipate:acetyl-CoA acetyltransferase: PL335_13155, PL335_15835.
* 2-Carboxy-2,5-dihydro-5-oxofuran-2-acetate <=> 2-Oxo-2,3-dihydrofuran-5-acetate. 2-Carboxy-2,5-dihydro-5-oxofuran-2-acetate <=> 2-Oxo-2,3-dihydrofuran-5-acetate + CO2 (R03470, EC 4.1.1.44). Catalysed by 4-carboxymuconolactone decarboxylase: PL335_05730.
* Pimeloyl-CoA => 6-Carboxyhex-2-enoyl-CoA. Pimeloyl-CoA + NAD+ <=> 6-Carboxyhex-2-enoyl-CoA + NADH + H+ (R05311, EC 1.3.1.62). Catalysed by pimeloyl-CoA dehydrogenase large subunit: PL335_13115; pimeloyl-CoA dehydrogenase small subunit: PL335_13110.
* 3-Hydroxypimeloyl-CoA => 3-Oxopimeloyl-CoA. 3-Hydroxypimeloyl-CoA + NAD+ <=> 3-Oxopimeloyl-CoA + NADH + H+ (R05305, EC 1.1.1.35). Catalysed by 3-hydroxyacyl-CoA dehydrogenase / enoyl-CoA hydratase / 3-hydroxybutyryl-CoA epimerase: PL335_03545; 3-hydroxyacyl-CoA dehydrogenase: PL335_13125.
* 3-Oxopimeloyl-CoA => Glutaryl-CoA. 3-Oxopimeloyl-CoA + CoA <=> Glutaryl-CoA + Acetyl-CoA (R05586, EC 2.3.1.16). Catalysed by acetyl-CoA acyltransferase: PL335_13120.
* Glutaryl-CoA => Crotonoyl-CoA. Glutaryl-CoA + Electron-transferring flavoprotein <=> Crotonoyl-CoA + Reduced electron-transferring flavoprotein + CO2 (R02488, EC 1.3.8.6). Catalysed by glutaryl-CoA dehydrogenase: PL335_03645.
* Crotonoyl-CoA => (S)-3-Hydroxybutanoyl-CoA. (S)-3-Hydroxybutanoyl-CoA <=> Crotonoyl-CoA + H2O (R03026, EC 4.2.1.17). Catalysed by 3-hydroxyacyl-CoA dehydrogenase / enoyl-CoA hydratase / 3-hydroxybutyryl-CoA epimerase: PL335_03545.
* (S)-3-Hydroxybutanoyl-CoA => Acetoacetyl-CoA. (S)-3-Hydroxybutanoyl-CoA + NADP+ <=> Acetoacetyl-CoA + NADPH + H+ (R01976, EC 1.1.1.157). Catalysed by 3-hydroxybutyryl-CoA dehydrogenase: PL335_14115, PL335_15830.
* Acetoacetyl-CoA => Acetyl-CoA. 2 Acetyl-CoA <=> CoA + Acetoacetyl-CoA (R00238, EC 2.3.1.16, 2.3.1.9). Catalysed by acetyl-CoA C-acetyltransferase: PL335_13120, PL335_01925, PL335_03115, PL335_03550, PL335_14500, PL335_15580, PL335_17025.
